Chorismate biosynthesis in Albimonas pacifica

Class: Metabolic intermediate biosynthesis. Proteins placed by automatic annotation (unreviewed entries).

Sub-pathway: chorismate from D-erythrose 4-phosphate and phosphoenolpyruvate
Step 2 of 7: 3-dehydroquinate synthase (EC 4.2.3.4). Genes: aroB (SAMN05216258_105112, A0A1I3GDS9)
  7-phospho-2-dehydro-3-deoxy-D-arabino-heptonate = 3-dehydroquinate + phosphate [RHEA:21968]
Step 3 of 7: 3-dehydroquinate dehydratase (EC 4.2.1.10). Genes: aroQ (SAMN05216258_10138, A0A1I3BEP9), aroQ (SAMN05216258_105304, A0A1I3GRR0)
  3-dehydroquinate = 3-dehydroshikimate + H2O [RHEA:21096]
Step 4 of 7: shikimate dehydrogenase (NADP(+)) (EC 1.1.1.25). Genes: aroE (SAMN05216258_104418, A0A1I3FPW6)
  shikimate + NADP(+) = 3-dehydroshikimate + NADPH + H(+) [RHEA:17737]
Step 5 of 7: shikimate kinase (EC 2.7.1.71). Genes: aroK (SAMN05216258_105111, A0A1I3GDQ5)
  shikimate + ATP = 3-phosphoshikimate + ADP + H(+) [RHEA:13121]
Step 6 of 7: 3-phosphoshikimate 1-carboxyvinyltransferase (EC 2.5.1.19). Genes: aroA (SAMN05216258_11168, A0A1I3MEY8)
  3-phosphoshikimate + phosphoenolpyruvate = 5-O-(1-carboxyvinyl)-3-phosphoshikimate + phosphate [RHEA:21256]
Step 7 of 7: chorismate synthase (EC 4.2.3.5). Genes: aroC (SAMN05216258_101344, A0A1I3BU82)
  5-O-(1-carboxyvinyl)-3-phosphoshikimate = chorismate + phosphate [RHEA:21020]
